L-methionine biosynthesis via salvage pathway in Thermoanaerobacter uzonensis DSM 18761

Class: Amino-acid biosynthesis. Proteins placed by automatic annotation (unreviewed entries).

Sub-pathway: L-methionine from S-methyl-5-thio-alpha-D-ribose 1-phosphate
Step 1 of 6: S-methyl-5-thioribose-1-phosphate isomerase (EC 5.3.1.23). Genes: mtnA (SAMN02745195_01337, A0A1M4WXS0)
  5-(methylsulfanyl)-alpha-D-ribose 1-phosphate = 5-(methylsulfanyl)-D-ribulose 1-phosphate [RHEA:19989]
